A KEGG organism pathway
Organism: Gimesia maris (Prokaryotes > Bacteria > Planctomycetota > Gimesia)
Genes are placed on KEGG's reference pathway by orthology. The organism may not use every step.

Reactions:
- Oxaloacetate + Propanoyl-CoA <=> 2-Methylcitrate. 2-Methylcitrate + CoA <=> Propanoyl-CoA + Oxaloacetate + H2O (R00931, EC 2.3.3.5). Catalysed by 2-methylcitrate synthase: citZ_1 (GmarT_47620).
- (Z)-But-2-ene-1,2,3-tricarboxylate <=> (2S,3R)-3-Hydroxybutane-1,2,3-tricarboxylate. (2S,3R)-3-Hydroxybutane-1,2,3-tricarboxylate <=> (Z)-But-2-ene-1,2,3-tricarboxylate + H2O (R04425, EC 4.2.1.99). Catalysed by aconitate hydratase A / 2-methylisocitrate dehydratase: acn (GmarT_12210).
- Propanoyl-CoA <=> Propionyladenylate. Propionyladenylate + CoA <=> AMP + Propanoyl-CoA (R00926, EC 6.2.1.1). Catalysed by acetyl-CoA synthetase: acsA (GmarT_01440), acs (GmarT_36840).
- Propionyladenylate <=> Propanoate. ATP + Propanoate <=> Diphosphate + Propionyladenylate (R01354, EC 6.2.1.1). Catalysed by acetyl-CoA synthetase: acsA, acs.
- Propanoyl phosphate <=> Propanoyl-CoA. Propanoyl-CoA + Orthophosphate <=> Propanoyl phosphate + CoA (R00921, EC 2.3.1.8). Catalysed by putative phosphotransacetylase: pduL (GmarT_50950).
- Enzyme N6-(dihydrolipoyl)lysine => Enzyme N6-(lipoyl)lysine. Enzyme N6-(dihydrolipoyl)lysine + NAD+ <=> Enzyme N6-(lipoyl)lysine + NADH + H+ (R07618, EC 1.8.1.4). Catalysed by dihydrolipoyl dehydrogenase: lpdA (GmarT_36470), lpd (GmarT_44910).
- Propanoate <=> Propanoyl phosphate. ATP + Propanoate <=> ADP + Propanoyl phosphate (R01353, EC 2.7.2.1). Catalysed by acetate kinase: ackA (GmarT_50980).
- Propenoyl-CoA => Propanoyl-CoA. Propanoyl-CoA + NADP+ <=> Propenoyl-CoA + NADPH + H+ (R00919, EC 1.3.1.-). Catalysed by acrylyl-CoA reductase (NADPH): acuI_1 (GmarT_05930).
- beta-Alanine <=> 3-Oxopropanoate. beta-Alanine + 2-Oxoglutarate <=> 3-Oxopropanoate + L-Glutamate (R00908, EC 2.6.1.19). Catalysed by 4-aminobutyrate aminotransferase: davT (GmarT_10680).
- Acetyl-CoA => Malonyl-CoA. ATP + Acetyl-CoA + HCO3- <=> ADP + Orthophosphate + Malonyl-CoA (R00742, EC 6.4.1.2). Catalysed by acetyl-CoA carboxylase, biotin carboxylase subunit: accC (GmarT_03480); acetyl-CoA carboxylase carboxyl transferase subunit alpha: accA (GmarT_21740); acetyl-CoA carboxylase carboxyl transferase subunit beta: accD (GmarT_25270); acetyl-CoA carboxylase biotin carboxyl carrier protein: accB (GmarT_03470).
- Succinate <=> Succinyl-CoA. ATP + Succinate + CoA <=> ADP + Orthophosphate + Succinyl-CoA (R00405, EC 6.2.1.5). Catalysed by succinyl-CoA synthetase alpha subunit: sucD_1 (GmarT_13300); succinyl-CoA synthetase beta subunit: sucC (GmarT_13290).
- 2-Hydroxybutanoic acid <=> 2-Oxobutanoate. 2-Hydroxybutanoic acid + NAD+ <=> 2-Oxobutanoate + NADH + H+ (R01000, EC 1.1.1.27). Catalysed by L-lactate dehydrogenase: ldh (GmarT_51060).

Compounds on the reference map, across all species:
Acetyl-CoA; Succinate; Thiamin diphosphate; Malonyl-CoA; Succinyl-CoA; beta-Alanine; Propanoyl-CoA; 2-Oxobutanoate; Glycerone phosphate; Propanoate; (S)-Lactate; 3-Oxopropanoate; (S)-Lactaldehyde; Propanal; Acrylic acid; Methylglyoxal; Propane-1,2-diol; (S)-Methylmalonyl-CoA; Propynoate; Lactoyl-CoA; Propenoyl-CoA; 3-Hydroxypropanoate; (R)-Methylmalonyl-CoA; Methylmalonate; 2-Methylcitrate; beta-Alanyl-CoA; Propanoyl phosphate; (Z)-But-2-ene-1,2,3-tricarboxylate; (2S,3R)-3-Hydroxybutane-1,2,3-tricarboxylate; Hydroxyacetone; 3-Hydroxypropionyl-CoA; Propane-1-ol; Propionyladenylate; 2-Hydroxybutanoic acid; 3-Oxopropionyl-CoA; (S)-Methylmalonate semialdehyde; Enzyme N6-(lipoyl)lysine; Enzyme N6-(dihydrolipoyl)lysine; 2-(alpha-Hydroxypropyl)thiamine diphosphate; Enzyme N6-(S-propyldihydrolipoyl)lysine; 2-Methyl-trans-aconitate

Name of this pathway: Propanoate metabolism - Gimesia maris
KEGG pathway gmr00640
Class: Metabolism > Carbohydrate metabolism

Related pathways:
- Glycolysis / Gluconeogenesis; Citrate cycle (TCA cycle); Glycine, serine and threonine metabolism; Cysteine and methionine metabolism; Valine, leucine and isoleucine degradation; beta-Alanine metabolism; Pyruvate metabolism; C5-Branched dibasic acid metabolism; Pantothenate and CoA biosynthesis
